# Thiamine metabolism - Polyangium aurulentum
KEGG pathway pauu00730
Organism: Polyangium aurulentum (Prokaryotes > Bacteria > Myxococcota > Polyangium)
Derived from the reference map by orthology, which does not show that the pathway is active here.
Class: Metabolism > Metabolism of cofactors and vitamins

Thiamine salvage pathway, HMP/HET => TMP (module M00899, complete in this genome)
Step 1: 5-(2-Hydroxyethyl)-4-methylthiazole => 4-Methyl-5-(2-phosphooxyethyl)thiazole. ATP + 5-(2-Hydroxyethyl)-4-methylthiazole <=> ADP + 4-Methyl-5-(2-phosphooxyethyl)thiazole (R04448, EC 2.7.1.50). Catalysed by hydroxyethylthiazole kinase: thiM (E8A73_028565).
Step 2: New starting compound: 4-Amino-5-hydroxymethyl-2-methylpyrimidine => 4-Amino-2-methyl-5-(phosphooxymethyl)pyrimidine. ATP + 4-Amino-5-hydroxymethyl-2-methylpyrimidine <=> ADP + 4-Amino-2-methyl-5-(phosphooxymethyl)pyrimidine (R03471, EC 2.7.1.49). Catalysed by hydroxymethylpyrimidine/phosphomethylpyrimidine kinase: thiD (E8A73_022390).
Step 3: 4-Amino-2-methyl-5-(phosphooxymethyl)pyrimidine => 4-Amino-5-hydroxymethyl-2-methylpyrimidine diphosphate. ATP + 4-Amino-2-methyl-5-(phosphooxymethyl)pyrimidine <=> ADP + 4-Amino-5-hydroxymethyl-2-methylpyrimidine diphosphate (R04509, EC 2.7.4.7). Catalysed by hydroxymethylpyrimidine/phosphomethylpyrimidine kinase: thiD.
Step 4: 4-Amino-5-hydroxymethyl-2-methylpyrimidine diphosphate + 4-Methyl-5-(2-phosphooxyethyl)thiazole => Thiamin monophosphate. 4-Amino-5-hydroxymethyl-2-methylpyrimidine diphosphate + 4-Methyl-5-(2-phosphooxyethyl)thiazole <=> Diphosphate + Thiamin monophosphate (R03223, EC 2.5.1.3). Catalysed by thiamine-phosphate pyrophosphorylase: E8A73_002520, E8A73_044325.

Thiamine biosynthesis, prokaryotes, AIR (+ DXP/glycine) => TMP/TPP (module M00895, partly present)
Step 1: Sulfur-carrier protein => Adenylyl-[sulfur-carrier protein]. Reaction R07459. No gene is listed for this step.
Step 2: Adenylyl-[sulfur-carrier protein] => Thiocarboxy-[sulfur-carrier protein]. Reaction R07461. No gene is listed for this step.
Step 3: New starting compound: Glycine => Iminoglycine. Glycine + Oxygen <=> Iminoglycine + Hydrogen peroxide (R07463, EC 1.4.3.19). Catalysed by glycine oxidase: thiO (E8A73_012500).
Step 4: 1-Deoxy-D-xylulose 5-phosphate + Iminoglycine + Thiocarboxy-[sulfur-carrier protein] => 2-[(2R,5Z)-2-Carboxy-4-methylthiazol-5(2H)-ylidene]ethyl phosphate. 1-Deoxy-D-xylulose 5-phosphate + Iminoglycine + Thiocarboxy-[sulfur-carrier protein] <=> 2-[(2R,5Z)-2-Carboxy-4-methylthiazol-5(2H)-ylidene]ethyl phosphate + Sulfur-carrier protein + 2 H2O (R10247, EC 2.8.1.10). Catalysed by thiazole synthase: E8A73_044345.
Step 5: 2-[(2R,5Z)-2-Carboxy-4-methylthiazol-5(2H)-ylidene]ethyl phosphate => 2-(2-Carboxy-4-methylthiazol-5-yl)ethyl phosphate. Reaction R09977. No gene is listed for this step.
Step 6: New starting compound: Aminoimidazole ribotide => 4-Amino-2-methyl-5-(phosphooxymethyl)pyrimidine. Aminoimidazole ribotide + S-Adenosyl-L-methionine <=> 4-Amino-2-methyl-5-(phosphooxymethyl)pyrimidine + 5'-Deoxyadenosine + L-Methionine + Formate + CO (R03472, EC 4.1.99.17). Catalysed by phosphomethylpyrimidine synthase: thiC (E8A73_043590).
Step 7: 4-Amino-2-methyl-5-(phosphooxymethyl)pyrimidine => 4-Amino-5-hydroxymethyl-2-methylpyrimidine diphosphate. Reaction R04509 (thiD), as in step 3 of module M00899.
Step 8: 4-Amino-5-hydroxymethyl-2-methylpyrimidine diphosphate + 2-(2-Carboxy-4-methylthiazol-5-yl)ethyl phosphate => Thiamin monophosphate. 4-Amino-5-hydroxymethyl-2-methylpyrimidine diphosphate + 2-(2-Carboxy-4-methylthiazol-5-yl)ethyl phosphate <=> Thiamin monophosphate + Diphosphate + CO2 (R10712, EC 2.5.1.3). Catalysed by thiamine-phosphate pyrophosphorylase: E8A73_002520, E8A73_044325.
Step 9: Thiamin monophosphate => Thiamin diphosphate. ATP + Thiamin monophosphate <=> ADP + Thiamin diphosphate (R00617, EC 2.7.4.16). Catalysed by thiamine-monophosphate kinase: thiL (E8A73_019300).

Further reactions
  Thiamin monophosphate => Thiamine. Thiamin monophosphate + H2O <=> Thiamine + Orthophosphate (R02135, EC 3.1.3.100). Catalysed by ribosome biogenesis GTPase / thiamine phosphate phosphatase: rsgA (E8A73_016630).
  Thiamin diphosphate => Thiamin monophosphate. Thiamin diphosphate + H2O <=> Thiamin monophosphate + Orthophosphate (R00615, EC 3.6.1.-). Catalysed by ribosome biogenesis GTPase / thiamine phosphate phosphatase: rsgA.
  Thiamin diphosphate => Thiamin triphosphate. Thiamin diphosphate + ADP <=> Thiamin triphosphate + AMP (R11319, EC 2.7.4.3). Catalysed by adenylate kinase: E8A73_013990.
  Thiamine => 4-Amino-5-hydroxymethyl-2-methylpyrimidine + 5-(2-Hydroxyethyl)-4-methylthiazole. Thiamine + H2O <=> 4-Amino-5-hydroxymethyl-2-methylpyrimidine + 5-(2-Hydroxyethyl)-4-methylthiazole + H+ (R02133, EC 3.5.99.2). Catalysed by thiaminase (transcriptional activator TenA): E8A73_038565.
  4-Amino-5-aminomethyl-2-methylpyrimidine => 4-Amino-5-hydroxymethyl-2-methylpyrimidine. 4-Amino-5-aminomethyl-2-methylpyrimidine + H2O <=> 4-Amino-5-hydroxymethyl-2-methylpyrimidine + Ammonia (R09993, EC 3.5.99.2). Catalysed by thiaminase (transcriptional activator TenA): E8A73_038565.
  [Enzyme]-cysteine + L-Cysteine => [Enzyme]-S-sulfanylcysteine. [Enzyme]-cysteine + L-Cysteine <=> [Enzyme]-S-sulfanylcysteine + L-Alanine (R07460, EC 2.8.1.7). Catalysed by cysteine desulfurase: E8A73_018675, E8A73_020475, E8A73_033790.

Modules complete in this genome
  Thiamine salvage pathway, HMP/HET => TMP (M00899)
